A KEGG organism pathway
Organism: Pseudomonas sessilinigenes (Prokaryotes > Bacteria > other Gammaproteobacteria > Pseudomonas)
The steps and any description are KEGG's general ones. This genome's genes are matched to them by orthology.

[Reaction sequence 1]
(1) Phosphatidate => CDP-diacylglycerol. CTP + Phosphatidate <=> Diphosphate + CDP-diacylglycerol (R01799, EC 2.7.7.41). Catalysed by phosphatidate cytidylyltransferase: C4K39_1185, C4K39_3464.
(2) CDP-diacylglycerol => Phosphatidylserine. CDP-diacylglycerol + L-Serine <=> CMP + Phosphatidylserine (R01800, EC 2.7.8.8). Catalysed by CDP-diacylglycerol---serine O-phosphatidyltransferase: C4K39_2834; CDP-diacylglycerol---serine O-phosphatidyltransferase: C4K39_4400.
(3) Phosphatidylserine => Phosphatidylethanolamine. Phosphatidylserine <=> Phosphatidylethanolamine + CO2 (R02055, EC 4.1.1.65). Catalysed by phosphatidylserine decarboxylase: C4K39_0547.

[Further reactions]
* 1,2-Diacyl-sn-glycerol => Phosphatidate. ATP + 1,2-Diacyl-sn-glycerol <=> ADP + Phosphatidate (R02240, EC 2.7.1.107). Catalysed by diacylglycerol kinase (ATP): C4K39_1300.
* Phosphatidylcholine => Choline phosphate + 1,2-Diacyl-sn-glycerol. Phosphatidylcholine + H2O <=> 1,2-Diacyl-sn-glycerol + Choline phosphate (R01312, EC 3.1.4.3). Catalysed by phospholipase C: C4K39_4951, C4K39_5144.
* sn-Glycero-3-phosphocholine => sn-Glycerol 3-phosphate + Choline. sn-Glycero-3-phosphocholine + H2O <=> Choline + sn-Glycerol 3-phosphate (R01030, EC 3.1.4.46). Catalysed by glycerophosphoryl diester phosphodiesterase: C4K39_2062, C4K39_3331.
* sn-Glycerol 3-phosphate <=> Glycerone phosphate. sn-Glycerol 3-phosphate + NAD+ <=> Glycerone phosphate + NADH + H+ (R00842, EC 1.1.1.94). Catalysed by glycerol-3-phosphate dehydrogenase (NAD(P)+): C4K39_1814.
* 1-Acyl-sn-glycerol 3-phosphate => Phosphatidate. Phosphatidate + CoA <=> 1-Acyl-sn-glycerol 3-phosphate + Acyl-CoA (R02241, EC 2.3.1.51). Catalysed by 1-acyl-sn-glycerol-3-phosphate acyltransferase: C4K39_0013, C4K39_1914.
* sn-Glycerol 3-phosphate <=> Glycerone phosphate. sn-Glycerol 3-phosphate + NADP+ <=> Glycerone phosphate + NADPH + H+ (R00844, EC 1.1.1.94). Catalysed by glycerol-3-phosphate dehydrogenase (NAD(P)+): C4K39_1814.
* sn-Glycerol 3-phosphate <=> Glycerone phosphate. sn-Glycerol 3-phosphate + FAD <=> Glycerone phosphate + FADH2 (R00848, EC 1.1.5.3). Catalysed by glycerol-3-phosphate dehydrogenase: C4K39_4756, C4K39_5263.
* sn-Glycerol 3-phosphate => 1-Acyl-sn-glycerol 3-phosphate. sn-Glycerol 3-phosphate + Acyl-CoA <=> 1-Acyl-sn-glycerol 3-phosphate + CoA (R00851, EC 2.3.1.15). Catalysed by glycerol-3-phosphate O-acyltransferase: C4K39_1164.
* sn-Glycerol 3-phosphate => 1-Acyl-sn-glycerol 3-phosphate. Acyl phosphate + sn-Glycerol 3-phosphate <=> 1-Acyl-sn-glycerol 3-phosphate + Orthophosphate (R12241, EC 2.3.1.275). Catalysed by acyl phosphate:glycerol-3-phosphate acyltransferase: C4K39_4014.
* Phosphatidylethanolamine => Ethanolamine phosphate + 1,2-Diacyl-sn-glycerol. Phosphatidylethanolamine + H2O <=> 1,2-Diacyl-sn-glycerol + Ethanolamine phosphate (R02052, EC 3.1.4.3). Catalysed by phospholipase C: C4K39_4951, C4K39_5144.
* Ethanolamine <=> Acetaldehyde. Ethanolamine <=> Acetaldehyde + Ammonia (R00749, EC 4.3.1.7). Catalysed by ethanolamine ammonia-lyase large subunit: C4K39_4176, C4K39_4177; ethanolamine ammonia-lyase small subunit: C4K39_4175; ethanolamine utilization protein EutA: C4K39_4178.
* sn-Glycero-3-phosphoethanolamine => Ethanolamine + sn-Glycerol 3-phosphate. sn-Glycero-3-phosphoethanolamine + H2O <=> Ethanolamine + sn-Glycerol 3-phosphate (R01470, EC 3.1.4.46). Catalysed by glycerophosphoryl diester phosphodiesterase: C4K39_2062, C4K39_3331.
* CDP-diacylglycerol => Phosphatidylglycerophosphate. CDP-diacylglycerol + sn-Glycerol 3-phosphate <=> CMP + Phosphatidylglycerophosphate (R01801, EC 2.7.8.5). Catalysed by CDP-diacylglycerol---glycerol-3-phosphate 3-phosphatidyltransferase: C4K39_5536.
* Phosphatidylglycerophosphate => Phosphatidylglycerol. Phosphatidylglycerophosphate + H2O <=> Phosphatidylglycerol + Orthophosphate (R02029, EC 3.1.3.27). Catalysed by phosphatidylglycerophosphatase A: C4K39_4152.
* Phosphatidylglycerol => 1,2-Diacyl-sn-glycerol + 1,2-Diacyl-sn-glycerol. Phosphatidylglycerol + H2O <=> 1,2-Diacyl-sn-glycerol + sn-Glycerol 3-phosphate (R02027, EC 3.1.4.3). Catalysed by phospholipase C: C4K39_4951, C4K39_5144.
* Phosphatidylglycerol => Cardiolipin. 2 Phosphatidylglycerol <=> Cardiolipin + Glycerol (R07390, EC 2.7.8.-). Catalysed by cardiolipin synthase A/B: C4K39_1404, C4K39_3478.
* Phosphatidylglycerol => Cardiolipin. Phosphatidylglycerol + Phosphatidylethanolamine <=> Cardiolipin + Ethanolamine (R11062, EC 2.7.8.-). Catalysed by cardiolipin synthase C: C4K39_3618.
* CDP-diacylglycerol => Phosphatidylcholine. CDP-diacylglycerol + Choline <=> CMP + Phosphatidylcholine (R05794, EC 2.7.8.24). Catalysed by phosphatidylcholine synthase: C4K39_5991.

[Other genes on the map]
* C4K39_3784: Phosphoserine phosphatase [K21830; EC 3.1.3.75]

[Compounds on the reference map, across all species]
Acyl-CoA; L-Serine; Acetaldehyde; sn-Glycerol 3-phosphate; Glycerone phosphate; Choline; Phosphatidylcholine; Ethanolamine; CDP-diacylglycerol; CDP-choline; Phosphatidylglycerol; Ethanolamine phosphate; Phosphatidylethanolamine; Phosphatidate; CDP-glycerol; CDP-ethanolamine; Choline phosphate; sn-Glycerol 1-phosphate; 1,2-Diacyl-sn-glycerol; sn-Glycero-3-phosphocholine; 1-Acyl-sn-glycerol 3-phosphate; 1-Phosphatidyl-D-myo-inositol; N-Methylethanolamine phosphate; sn-Glycero-3-phosphoethanolamine; Phosphatidyl-N-methylethanolamine; Acetylcholine; Phosphatidylserine; Acylglycerone phosphate; 1-Acylglycerophosphoinositol; L-Serine-phosphoethanolamine; Phosphatidylglycerophosphate; 2-Acyl-sn-glycerol 3-phosphate; 1-Acyl-sn-glycero-3-phosphocholine; 2-Acyl-sn-glycero-3-phosphocholine; Phosphatidyl-N-dimethylethanolamine; 1-Acyl-sn-glycero-3-phosphoethanolamine; 3-(O-Geranylgeranyl)-sn-glycerol 1-phosphate; 2,3-Bis-(O-geranylgeranyl)-sn-glycerol 1-phosphate; 2-Acyl-sn-glycero-3-phosphoethanolamine; 2-Acyl-sn-glycero-3-phosphoserine; Aminoacyl-phosphatidylglycerol; Cardiolipin; Triethanolamine; Diethanolamine; Phosphodimethylethanolamine; CDP-2,3-bis-(O-geranylgeranyl)-sn-glycerol; 1-Acyl-sn-glycero-3-phosphoserine; 1-Acyl-sn-glycero-3-phosphoglycerol; Monolysocardiolipin; Diacylglycerylhomoserine; Diacylglyceryl-N,N,N-trimethylhomoserine; 2,3-Bis-(O-geranylgeranyl)-sn-glycero-1-phospho-L-serine; 2,3-Bis-(O-phytanyl)-sn-glycerol 1-phosphate; Heptaprenylglyceryl phosphate; Heptaprenylglycerol; Diacetylheptaprenylglycerol

This pathway is Glycerophospholipid metabolism - Pseudomonas sessilinigenes.
KEGG pathway psep00564
Class: Metabolism > Lipid metabolism

[Modules complete in this genome]
* Phosphatidylethanolamine (PE) biosynthesis, PA => PS => PE (M00093)

[Related pathways]
* Glycolysis / Gluconeogenesis; Glycine, serine and threonine metabolism; Glycerolipid metabolism; Inositol phosphate metabolism; Ether lipid metabolism; Pyruvate metabolism
